Organism: Mycolicibacterium bacteremicum. Proteins placed by automatic annotation (unreviewed entries).

Other members. Genes: pup (BST17_01325, A0A1W9Z485), prcA (BST17_01335, A0A1W9Z4D9), prcB (BST17_01330, A0A1W9Z4P4), BST17_01320 (A0A1W9Z530), pafA (BST17_01340, A0A1W9Z590)

Pathway: proteasomal Pup-dependent pathway (protein degradation) in Mycolicibacterium bacteremicum.
